glucosinolate biosynthesis from trihomomethionine

Organism: Zea mays Ki3
Source: MaizeGDB_E2P2_Ki3 E2P2 pathway table (computationally predicted pathway/genome database)

Reactions in order:
1. L-trihomomethionine + 2 dioxygen + 2 reduced [NADPH-hemoprotein reductase] => 3 H2O + CO2 + 2 oxidized [NADPH-hemoprotein reductase] + (E)-6-(methylthio)hexanaldoxime (EC 1.14.14; RXNQT-4310)
   no enzyme is linked to this step in the database
2. (E)-6-(methylthio)hexanaldoxime + dioxygen + a reduced [NADPH-hemoprotein reductase] => 1-aci-nitro-6-(methylsulfanyl)hexane + H2O + an oxidized [NADPH-hemoprotein reductase] (RXN-11416)
   no enzyme is linked to this step in the database
3. 1-aci-nitro-6-(methylsulfanyl)hexane + glutathione => (E)-1-(glutathion-S-yl)-N-hydroxy-ω-(methylsulfanyl)hexan-1-imine + H2O (RXN-11424; spontaneous)
4. (E)-1-(glutathion-S-yl)-N-hydroxy-ω-(methylsulfanyl)hexan-1-imine + H2O => (E)-1-(L-cysteinylglycin-S-yl)-N-hydroxy-ω-(methylsulfanyl)hexan-1-imine + L-glutamate (EC 3.4.19.16; RXN-11432)
   enzyme: glucosinolate gamma-glutamyl hydrolase, encoded by Zm00029ab010050, Zm00029ab054940, Zm00029ab102620, Zm00029ab214030, Zm00029ab224680
5. (E)-1-(L-cysteinylglycin-S-yl)-N-hydroxy-ω-(methylsulfanyl)hexan-1-imine + H2O => 6-(methylthio)hexyl-thiohydroximate + L-seryl-glycine (EC 4.4.1; RXN-11440)
   no enzyme is linked to this step in the database
6. UDP-α-D-glucose + 6-(methylthio)hexyl-thiohydroximate => H+ + 5-(methylthio)pentyldesulfoglucosinolate + UDP (EC 2.4.1.195; RXNQT-4325)
   no enzyme is linked to this step in the database
7. 5-(methylthio)pentyldesulfoglucosinolate + 3'-phosphoadenylyl-sulfate => adenosine 3',5'-bisphosphate + H+ + 5-(methylthio)pentyl-glucosinolate (EC 2.8.2; RXNQT-4330)
   enzyme: enzyme, encoded by Zm00029ab054680
8. 5-(methylthio)pentyl-glucosinolate + dioxygen + NADPH + H+ => 5-(methylsulfinyl)pentyl-glucosinolate + H2O + NADP+ (EC 1.14.13.237; RXNQT-4335)
   enzyme: aliphatic glucosinolate S-oxygenase, encoded by Zm00029ab000690, Zm00029ab023370, Zm00029ab023780, Zm00029ab312740, Zm00029ab312750
9. 5-(methylsulfinyl)pentyl-glucosinolate + dioxygen => 4-pentenylglucosinolate + methanesulfonate + H+ (EC 1.14.11; RXNQT-4344)
   no enzyme is linked to this step in the database

Genes (11): Zm00029ab010050, Zm00029ab054940, Zm00029ab102620, Zm00029ab214030, Zm00029ab224680, Zm00029ab054680, Zm00029ab000690, Zm00029ab023370, Zm00029ab023780, Zm00029ab312740, Zm00029ab312750

Identifier: PWYQT-4472
Pathway class: Glucosinolate Biosynthesis
Linked pathways: 7-(methylsulfanyl)-2-oxoheptanoate -> aliphatic glucosinolate biosynthesis, side chain elongation cycle
Evidence in the reference record: experimental
References: PMID 19483696, 20303821, 18799661

Summary (from the reference record of this pathway):
Glucosinolates are nitrogen and sulfur containing secondary metabolites found mainly in the order Capparales, which includes crop plants such as oilseed rape, and the model plant Arabidopsis of the Brassicaceae family. Glucosinolates play an important role in plant defense. They also give the typical sharp taste and odor to many members of the Brassicaceae family such as mustard. Glucosinolates are derived from amino acids including methionine, phenylalanine and tyrosine, or tryptophan and are grouped into aliphatic, aromatic, and indolic glucosinolates, respectively. Most of our knowledge on glucosinolate metabolism came from studies in Arabidopsis. Arabidopsis accumulates over 30 different glucosinolates, of which the majority are aliphatic glucosinolates derived from chain elongated methionine (range from homomethionine to hexahomomethionine) (compare aliphatic glucosinolate biosynthesis, side chain elongation cycle). The profile of these glucosinolates varies a lot among Arabidopsis ecotypes, a result of allelic variation of the genes involved in glucosinolate biosynthesis. The conversion of aldoxime to thiohydroximate in glucosinolate biosynthesis involves the incorporation of reduced sulfur. Cysteine was previously suggested to be the sulfur-donor. Recent evidence indicates, however, glutathione is more likely to be the sulfur-donating molecule [PMID 19483696].
